Pathway: Propanoate metabolism - Methanofollis aquaemaris
KEGG pathway maqe00640
Organism: Methanofollis aquaemaris (Prokaryotes > Archaea > Methanobacteriota > Methanofollis)
Projected from a reference pathway through KEGG orthologs, so not all of it need apply to this organism.
Class: Metabolism > Carbohydrate metabolism

[Reactions]
Propanoyl-CoA <=> Propionyladenylate. Propionyladenylate + CoA <=> AMP + Propanoyl-CoA (R00926, EC 6.2.1.1). Catalysed by acetyl-CoA synthetase: RJ40_01265, RJ40_01270, acs (RJ40_03495), acs (RJ40_08345).
Propionyladenylate <=> Propanoate. ATP + Propanoate <=> Diphosphate + Propionyladenylate (R01354, EC 6.2.1.1). Catalysed by acetyl-CoA synthetase: RJ40_01265, RJ40_01270, acs.
Propanoyl-CoA => 2-Oxobutanoate. 2 Oxidized ferredoxin + 2-Oxobutanoate + CoA <=> 2 Reduced ferredoxin + Propanoyl-CoA + CO2 + 2 H+ (R01199, EC 1.2.7.1). Catalysed by pyruvate ferredoxin oxidoreductase alpha subunit: porA (RJ40_10880), porA (RJ40_07295); pyruvate ferredoxin oxidoreductase beta subunit: RJ40_07290, RJ40_10885; pyruvate ferredoxin oxidoreductase delta subunit: RJ40_07305, RJ40_10875; pyruvate ferredoxin oxidoreductase gamma subunit: RJ40_10870; 2-oxoisovalerate/pyruvate ferredoxin oxidoreductase gamma subunit: RJ40_07300.
Enzyme N6-(dihydrolipoyl)lysine => Enzyme N6-(lipoyl)lysine. Enzyme N6-(dihydrolipoyl)lysine + NAD+ <=> Enzyme N6-(lipoyl)lysine + NADH + H+ (R07618, EC 1.8.1.4). Catalysed by dihydrolipoyl dehydrogenase: RJ40_09140.
beta-Alanine <=> 3-Oxopropanoate. beta-Alanine + 2-Oxoglutarate <=> 3-Oxopropanoate + L-Glutamate (R00908, EC 2.6.1.19). Catalysed by 4-aminobutyrate aminotransferase: RJ40_01445.
Succinate <=> Succinyl-CoA. ATP + Succinate + CoA <=> ADP + Orthophosphate + Succinyl-CoA (R00405, EC 6.2.1.5). Catalysed by succinyl-CoA synthetase alpha subunit: sucD (RJ40_11655); succinyl-CoA synthetase beta subunit: RJ40_11660.

[Compounds on the reference map, across all species]
Acetyl-CoA; Succinate; Thiamin diphosphate; Malonyl-CoA; Succinyl-CoA; beta-Alanine; Propanoyl-CoA; 2-Oxobutanoate; Glycerone phosphate; Propanoate; (S)-Lactate; 3-Oxopropanoate; (S)-Lactaldehyde; Propanal; Acrylic acid; Methylglyoxal; Propane-1,2-diol; (S)-Methylmalonyl-CoA; Propynoate; Lactoyl-CoA; Propenoyl-CoA; 3-Hydroxypropanoate; (R)-Methylmalonyl-CoA; Methylmalonate; 2-Methylcitrate; beta-Alanyl-CoA; Propanoyl phosphate; (Z)-But-2-ene-1,2,3-tricarboxylate; (2S,3R)-3-Hydroxybutane-1,2,3-tricarboxylate; Hydroxyacetone; 3-Hydroxypropionyl-CoA; Propane-1-ol; Propionyladenylate; 2-Hydroxybutanoic acid; 3-Oxopropionyl-CoA; (S)-Methylmalonate semialdehyde; Enzyme N6-(lipoyl)lysine; Enzyme N6-(dihydrolipoyl)lysine; 2-(alpha-Hydroxypropyl)thiamine diphosphate; Enzyme N6-(S-propyldihydrolipoyl)lysine; 2-Methyl-trans-aconitate

[Related pathways]
Glycolysis / Gluconeogenesis; Citrate cycle (TCA cycle); Glycine, serine and threonine metabolism; Cysteine and methionine metabolism; Valine, leucine and isoleucine degradation; beta-Alanine metabolism; Pyruvate metabolism; C5-Branched dibasic acid metabolism; Pantothenate and CoA biosynthesis
